Target: Naa80
Organism: Mus musculus (translated from human by orthology)
Identifier: Q9R123
Protein name: N-alpha-acetyltransferase 80

Regulation collected from pathway and interaction resources:
1. Binding partners, no direction known: Emg1 [HPRD, SPIKE; PMID 16169070, 17145710]